AGORA2 Clostridium polysaccharolyticum DSM 1801: Vitamin B12 metabolism
Organism: Clostridium polysaccharolyticum DSM 1801
28 reactions and 15 genes.

reaction | equation | compartment | EC | gene rule | PMID
Cobinamide adenyltransferase | ATP + Cobinamide + H+ ⇌ Adenosyl cobinamide + triphosphate(5-) | cytosol | 2.5.1.17 | BMY85_RS03070 or BMY85_RS09445 | -
adenosylcobinamide amidohydrolase | adenosyl-cobyric acid + 1-Aminopropan-2-ol ⇌ Adenosyl cobinamide + H2O | cytosol | 3.5.1.90 | BMY85_RS04035 | -
Adenosyl cobinamide kinase | Adenosyl cobinamide + ATP → Adenosyl cobinamide phosphate + ADP + H+ | cytosol | 2.7.1.156 | BMY85_RS10075 | -
Adenosyl cobinamide phosphate guanyltransferase | Adenosyl cobinamide phosphate + GTP + H+ → Adenosine-GDP-cobinamide + Diphosphate | cytosol | 2.7.1.156 | BMY85_RS10075 | -
Adenosylcobalamin 5-phosphate synthase | Adenosine-GDP-cobinamide + N1-(alpha-D-ribosyl)-5,6-dimethylbenzimidazole → Adenosylcobalamin + GMP + H+ | cytosol | 3.1.3.73 | - | -
Adenosyl cobinamide kinase (GTP) | Adenosyl cobinamide + GTP → Adenosyl cobinamide phosphate + GDP + H+ | cytosol | 2.7.1.156 | BMY85_RS10075 | -
precorrin-6A reductase | cobalt-precorrin 6 + H+ + NADPH → cobalt-dihydro-precorrin 6 + NADP+ | cytosol | 1.3.1.54 | BMY85_RS00645 | -
precorrin-8X methylmutase | cobalt-precorrin 8 ⇌ Cobyrinate | cytosol | 5.4.1.2 | BMY85_RS00695 | -
Oxygen Independent coproporphyrinogen-III oxidase | 2 S-Adenosyl-L-methionine + Coproporphyrinogen III → 2 CO2 + 2 5-Deoxyadenosine + 2 L-methionine + Protoporphyrinogen IX | cytosol | 1.3.99.22 | BMY85_RS11605 | -
cob(I)yrinic acid a,c-diamide adenosyltransferase | ATP + Cob(I)yrinate a,c diamide + H+ → Adenosyl cobyrinate diamide + triphosphate(5-) | cytosol | 2.5.1.17 | BMY85_RS09445 or BMY85_RS03070 | -
adenosylcobyric acid synthase (glutamine-hydrolysing) | Adenosyl cobyrinate diamide + 4 ATP + 4 L-glutamine + 4 H2O → adenosyl-cobyric acid + 4 ADP + 4 L-glutamate + 4 H+ + 4 phosphate | cytosol | 6.3.5.10 | BMY85_RS00690 | -
adenosylcobinamide-phosphate synthase | adenosyl-cobyric acid + 1-Aminopropan-2-ol + ATP → Adenosyl cobinamide + ADP + H+ + phosphate | cytosol | 6.3.1.10 | BMY85_RS06105 | -
adenosylcobinamide-phosphate synthase | adenosyl-cobyric acid + D-1-Aminopropan-2-ol O-phosphate + ATP → Adenosyl cobinamide phosphate + ADP + H+ + phosphate | cytosol | 6.3.1.10 | BMY85_RS06105 | -
precorrin-3B C17-methyltransferase | S-Adenosyl-L-methionine + Precorrin 3B → S-Adenosyl-L-homocysteine + 3 H+ + Precorrin 4 | cytosol | 2.1.1.131 | BMY85_RS00675 | -
S adenosyl L methionine precorrin 1 C methyltransferase | S-Adenosyl-L-methionine + Precorrin 1 ⇌ S-Adenosyl-L-homocysteine + dihydrosirohydrochlorin | cytosol | - | BMY85_RS06130 | -
S adenosyl L methionine uroporphyrinogen III C methyltransferase | S-Adenosyl-L-methionine + Uroporphyrinogen III ⇌ S-Adenosyl-L-homocysteine + H+ + Precorrin 1 | cytosol | - | BMY85_RS06130 | -
precorrin-2 C20-methyltransferase | S-Adenosyl-L-methionine + dihydrosirohydrochlorin → S-Adenosyl-L-homocysteine + H+ + Precorrin 3 A | cytosol | 2.1.1.130 | BMY85_RS00665 | -
sirohydrochlorin dehydrogenase (NAD) | dihydrosirohydrochlorin + NAD+ → H+ + NADH + sirohydrochlorin | cytosol | 1.3.1.76, 2.1.1.107 | - | -
sirohydrochlorin cobaltochelatase, irreversible | Co2+ + sirohydrochlorin → cobalt-precorrin 2 + H+ | cytosol | 4.99.1.3 | BMY85_RS00655 | -
precorrin-2 C20-methyltransferase | S-Adenosyl-L-methionine + cobalt-precorrin 2 → S-Adenosyl-L-homocysteine + cobalt-precorrin 3 + H+ | cytosol | 2.1.1.130 | BMY85_RS00665 | -
precorrin-3B C17-methyltransferase | S-Adenosyl-L-methionine + cobalt-precorrin 3 → S-Adenosyl-L-homocysteine + cobalt-precorrin 4 | cytosol | 2.1.1.131 | BMY85_RS00675 | -
precorrin-4 C11-methyltransferase | S-Adenosyl-L-methionine + cobalt-precorrin 4 → S-Adenosyl-L-homocysteine + cobalt-precorrin 5 + H+ | cytosol | 2.1.1.133 | BMY85_RS00670 | -
sirohydrochlorin ferrochelatase | Fe2+ + sirohydrochlorin → 3 H+ + Siroheme | cytosol | 2.1.1.107, 1.3.1.76, 4.99.1.4 | BMY85_RS00655 | -
precorrin-4 C11-methyltransferase | S-Adenosyl-L-methionine + Precorrin 4 → S-Adenosyl-L-homocysteine + H+ + Precorrin 5 | cytosol | 2.1.1.133 | BMY85_RS00670 | -
precorrin-6A reductase | H+ + NADPH + Precorrin 6A → NADP+ + Precorrin 6B | cytosol | 1.3.1.54 | BMY85_RS00645 | -
precorrin-8X methylmutase | H+ + Precorrin 8 → Hydrogenobyrinate | cytosol | 5.4.1.2 | BMY85_RS00695 | -
alpha-ribazole 5-phosphate phosphatase | N1-(5-Phospho-alpha-D-ribosyl)-5,6-dimethylbenzimidazole + H2O → phosphate + N1-(alpha-D-ribosyl)-5,6-dimethylbenzimidazole | cytosol | 3.1.3.- | - | -
threonine-phosphate decarboxylase | H+ + L-Threonine O-3-phosphate → D-1-Aminopropan-2-ol O-phosphate + CO2 | cytosol | 4.1.1.81 | BMY85_RS06110 | -

Genes: BMY85_RS10075, BMY85_RS04035, BMY85_RS06105, BMY85_RS00690, BMY85_RS03070, BMY85_RS09445, BMY85_RS00665, BMY85_RS00675, BMY85_RS00670, BMY85_RS00645, BMY85_RS00695, BMY85_RS11605, BMY85_RS06130, BMY85_RS00655, BMY85_RS06110